Organism: Listeria fleischmannii 1991. Proteins placed by automatic annotation (unreviewed entries).

Sub-pathway: sn-glycerol 3-phosphate from glycerol
Step 1 of 1: glycerol kinase (EC 2.7.1.30). Genes: glpK (X560_0549, A0A0J8J7W6)
  glycerol + ATP = sn-glycerol 3-phosphate + ADP + H(+) [RHEA:21644]

Sub-pathway: glycerone phosphate from sn-glycerol 3-phosphate (anaerobic route)
Step 1 of 1: glycerol-3-phosphate dehydrogenase (EC 1.1.5.3). Genes: X560_0307 (A0A0J8GDX0)
  a quinone + sn-glycerol 3-phosphate = dihydroxyacetone phosphate + a quinol [RHEA:18977]

Pathway: glycerol degradation via glycerol kinase pathway (polyol metabolism) in Listeria fleischmannii 1991.
